Organism: Cnuibacter physcomitrellae. Proteins placed by automatic annotation (unreviewed entries).

Other members. Genes: B5808_05805 (A0A1X9LHV3)

Pathway: GDP-alpha-D-mannose biosynthesis (nucleotide-sugar biosynthesis) in Cnuibacter physcomitrellae.
